Organism: Rattus norvegicus (translated from human by orthology)
Evidence: text mining, prediction, high-throughput screens or automatic expansion of pathway diagrams; not curated as such by hand

Text-mined or predicted regulation:
1. Transcription factors without a cited paper, each regulates transcription of [this gene product]: Tfap2c [ARACNe-GTEx, PAZAR, DoRothEA confidence D]

Target: Pirb
Identifier: A0A0G2K607